Solute transport > carrier-mediated transport > CPA superfamily
Avicennia marina, MapMan bin assignment (PLAZA 5.0)

Identifier: 24.2.8
Parent bin: Solute transport > carrier-mediated transport
Child terms with annotated genes: Solute transport > carrier-mediated transport > CPA superfamily > CPA-1 family (9); Solute transport > carrier-mediated transport > CPA superfamily > CPA-2 family (15)

Solute transport > carrier-mediated transport > CPA superfamily > CPA-1 family (9):
MSTRG.10050 MSTRG.21815 MSTRG.6971 MSTRG.3956 MSTRG.24776 MSTRG.2101 MSTRG.16078 MSTRG.17423 MSTRG.7102

Solute transport > carrier-mediated transport > CPA superfamily > CPA-2 family (15):
MSTRG.11662, MSTRG.6043, MSTRG.12692, MSTRG.1832, MSTRG.27163, MSTRG.8793, MSTRG.4866, MSTRG.8915, MSTRG.20812, MSTRG.25648, MSTRG.3618, MSTRG.25946, MSTRG.13867, MSTRG.20246, MSTRG.12691
